5-phospho-alpha-D-ribose 1-diphosphate biosynthesis in Escherichia coli S88

Class: Metabolic intermediate biosynthesis. Proteins placed by automatic annotation (unreviewed entries).

Sub-pathway: 5-phospho-alpha-D-ribose 1-diphosphate from D-ribose 5-phosphate (route I)
Step 1 of 1: ribose-phosphate diphosphokinase (EC 2.7.6.1). Genes: prsA (ECS88_1275, B7MKA9)
  D-ribose 5-phosphate + ATP = 5-phospho-alpha-D-ribose 1-diphosphate + AMP + H(+) [RHEA:15609]

Sub-pathway: 5-phospho-alpha-D-ribose 1-diphosphate from D-ribose 5-phosphate (route II)
Step 3 of 3: ribose 1,5-bisphosphate phosphokinase (EC 2.7.4.23). Genes: phnN (ECS88_4595, B7MJW9)
  alpha-D-ribose 1,5-bisphosphate + ATP = 5-phospho-alpha-D-ribose 1-diphosphate + ADP [RHEA:20109]
